Organism: Aureococcus anophagefferens. Proteins placed by automatic annotation (unreviewed entries).

Sub-pathway: L-tryptophan from chorismate
Step 4 of 5: indole-3-glycerol-phosphate synthase (EC 4.1.1.48). Genes: AURANDRAFT_5512 (F0YD78), AURANDRAFT_65318 (F0YDU0)
  1-(2-carboxyphenylamino)-1-deoxy-D-ribulose 5-phosphate + H(+) = (1S,2R)-1-C-(indol-3-yl)glycerol 3-phosphate + CO2 + H2O [RHEA:23476]
Step 5 of 5: tryptophan synthase (EC 4.2.1.20). Genes: AURANDRAFT_25486 (F0Y6F7)
  (1S,2R)-1-C-(indol-3-yl)glycerol 3-phosphate + L-serine = D-glyceraldehyde 3-phosphate + L-tryptophan + H2O [RHEA:10532]

Pathway: L-tryptophan biosynthesis (amino-acid biosynthesis) in Aureococcus anophagefferens.
